Solute transport > carrier-mediated transport > CPA superfamily > CPA-1 family > proton:lithium/sodium cation antiporter (SOS1)
Davidia involucrata, MapMan bin assignment (PLAZA 5.0)

Identifier: 24.2.8.1.2
Parent bin: Solute transport > carrier-mediated transport > CPA superfamily > CPA-1 family

Genes assigned to this bin (2):
- Dinv02702
- Dinv07020
